Pentose phosphate pathway in Paenibacillus larvae subsp larvae ATCC 9545
Subsystem of EMBL GEMs Paenibacillus larvae subsp larvae ATCC 9545, a genome-scale metabolic model of Paenibacillus larvae subsp larvae ATCC 9545. It holds 12 reactions and 12 genes.
The model file names no subsystems; reactions are grouped by the subsystem or pathway that their identifiers have in BiGG, VMH, KEGG or MetaCyc, so a group may be only a fragment of its pathway.

reaction | equation | compartment | EC | gene rule | PMID
EDA: 2-dehydro-3-deoxy-phosphogluconate aldolase | 2-Dehydro-3-deoxy-D-gluconate 6-phosphate -> Glyceraldehyde 3-phosphate + Pyruvate | cytosol | 4.1.2.55 | WP_023483448.1 | -
TALA: Transaldolase | Glyceraldehyde 3-phosphate + Sedoheptulose 7-phosphate <-> D-Erythrose 4-phosphate + D-Fructose 6-phosphate | cytosol | 2.2.1.2 | WP_023483923.1 | -
FBA3: Sedoheptulose 1,7-bisphosphate D-glyceraldehyde-3-phosphate-lyase | Sedoheptulose 1,7-bisphosphate <-> Dihydroxyacetone phosphate + D-Erythrose 4-phosphate | cytosol | 4.1.2.13 | WP_023483446.1 | -
TKT2: Transketolase | D-Erythrose 4-phosphate + D-Xylulose 5-phosphate <-> D-Fructose 6-phosphate + Glyceraldehyde 3-phosphate | cytosol | 2.2.1.1 | WP_023484827.1 | -
TKT1: Transketolase | Alpha-D-Ribose 5-phosphate + D-Xylulose 5-phosphate <-> Glyceraldehyde 3-phosphate + Sedoheptulose 7-phosphate | cytosol | 2.2.1.1 | WP_023484827.1 | -
PFK_3: Phosphofructokinase (s7p) | ATP + Sedoheptulose 7-phosphate -> ADP + H+ + Sedoheptulose 1,7-bisphosphate | cytosol | 2.7.1.11 | WP_023483936.1 | -
G6PDH2r: Glucose 6-phosphate dehydrogenase | D-Glucose 6-phosphate + NADP+ <-> 6-phospho-D-glucono-1,5-lactone + H+ + NADPH | cytosol | 1.1.1.49 | WP_023484326.1 | -
PGL: 6-phosphogluconolactonase | 6-phospho-D-glucono-1,5-lactone + H2O -> 6-Phospho-D-gluconate + H+ | cytosol | 3.1.1.31 | WP_046655018.1 | -
GND: Phosphogluconate dehydrogenase | 6-Phospho-D-gluconate + NADP+ -> CO2 + NADPH + D-Ribulose 5-phosphate | cytosol | 1.1.1.44 | WP_023485372.1 | -
RPE: Ribulose 5-phosphate 3-epimerase | D-Ribulose 5-phosphate <-> D-Xylulose 5-phosphate | cytosol | 5.1.3.1 | WP_023482996.1 | -
RPI: Ribose-5-phosphate isomerase | Alpha-D-Ribose 5-phosphate <-> D-Ribulose 5-phosphate | cytosol | 5.3.1.6 | WP_023483899.1 or WP_036657297.1 | -
G6PI: Glucose 6 phosphate isomerase | D-Glucose 6-phosphate <-> Beta D glucose 6 phosphate | cytosol | 5.3.1.9 | WP_036655951.1 | -